Clusters of the STRING functional association network
Organism: Streptomyces lincolnensis
Each line gives the genes, then the name.

ANS62495.1, ANS62811.1, ANS62852.1, ANS62853.1, ANS62866.1, ANS62867.1, ANS62868.1, ANS62869.1, ANS62870.1, ANS62944.1, ANS62945.1, ANS63142.1, ANS63304.1, ANS64410.1, ANS64804.1, ANS65081.1, ANS65624.1, ANS66244.1, ANS66723.1, ANS67548.1, ANS68033.1, ANS68446.1, ANS69123.1, ANS69336.1, ANS69556.1, ANS69646.1, ANS69647.1, ANS69648.1, ANS69649.1, ANS70655.1, ANS70711.1 -> Mixed, incl. Tetracyclin repressor-like, C-terminal domain, and MftR, C-terminal
ANS62495.1, ANS62811.1, ANS62852.1, ANS62853.1, ANS62944.1, ANS62945.1, ANS63142.1, ANS63304.1, ANS64410.1, ANS64804.1, ANS65081.1, ANS65624.1, ANS66244.1, ANS66723.1, ANS68033.1, ANS68446.1, ANS69123.1, ANS69336.1, ANS69556.1, ANS70655.1, ANS70711.1 -> Mixed, incl. Tetracyclin repressor-like, C-terminal domain, and MftR, C-terminal
ANS62495.1, ANS62811.1, ANS62944.1, ANS62945.1, ANS63142.1, ANS63304.1, ANS64410.1, ANS65081.1, ANS66244.1, ANS69123.1, ANS69336.1, ANS70655.1 -> MftR, C-terminal, and Tetracyclin repressor-like, C-terminal domain superfamily
ANS62495.1, ANS63142.1, ANS65081.1, ANS66244.1, ANS69336.1 -> Tetracyclin repressor-like, C-terminal domain superfamily
ANS64804.1, ANS65624.1, ANS68033.1, ANS68446.1, ANS69556.1 -> Tetracyclin repressor-like, C-terminal domain
ANS62866.1, ANS62867.1, ANS62868.1, ANS62869.1, ANS62870.1 -> Mixed, incl. Endomembrane system, and Nitroreductase
ANS65819.1, ANS65820.1, ANS65821.1, ANS67581.1, ANS67582.1, ANS67583.1 -> Mixed, incl. Tricorn protease, and Cytolysis
ANS62554.1, ANS62555.1, ANS62903.1, ANS63488.1, ANS68926.1 -> Mixed, incl. Pyridine nucleotide-disulphide oxidoreductase, and MmyB-like transcription regulator ligand binding
ANS65834.1, ANS65839.1, ANS67331.1, ANS67332.1, ANS67333.1, ANS67334.1, ANS67335.1, ANS67336.1, ANS67337.1, tsaD, ANS67339.1, ANS68665.1, ANS68666.1 -> Mixed, incl. tRNA threonylcarbamoyladenosine modification, and Alanine racemase activity
ANS66155.1, ANS66156.1, ANS66157.1, ANS66158.1, ANS66159.1, ANS66160.1 -> Mixed, incl. Aldolase/RraA, and Hemerythrin-like
ANS62357.1, ANS62358.1, ANS62359.1, ANS62360.1, ANS62629.1, ANS62630.1, ANS62632.1, ANS62633.1, ANS62634.1, ANS62635.1, ANS66689.1, ANS66690.1, ANS66691.1 -> Mostly uncharacterized, incl. Homeodomain-like domain, and Necrosis inducing protein
ANS62357.1, ANS62358.1, ANS62359.1, ANS62360.1, ANS66689.1, ANS66690.1, ANS66691.1 -> Mixed, incl. Homeodomain-like domain, and Carbonyl reductase [NADPH] 1-like
ANS67335.1, ANS67336.1, ANS67337.1, tsaD, ANS67339.1 -> Gcp-like domain, and Protein acylation
ANS62629.1, ANS62630.1, ANS62632.1, ANS62633.1, ANS62634.1, ANS62635.1 -> Mixed, incl. Necrosis inducing protein, and Biotin metabolism
ANS64555.1, ANS65515.1, ANS65516.1, ANS65517.1, ANS67844.1, ANS67845.1, ANS67846.1, ANS67847.1, ANS67848.1, ANS67849.1, ANS68691.1, ANS68692.1, ANS70487.1 -> Mostly uncharacterized, incl. Secondary active monocarboxylate transmembrane transporter activity, and Side of membrane
ANS67845.1, ANS67846.1, ANS67847.1, ANS67848.1, ANS67849.1 -> Mixed, incl. Secondary active monocarboxylate transmembrane transporter activity, and Sodium/solute symporter
ANS64008.1, ANS67083.1, ANS67084.1, ANS69792.1, ANS69793.1 -> NADPH-dependent FMN reductase-like, and Histidine phosphatase superfamily
ANS63098.1, ANS63238.1, ANS63249.1, ANS63282.1, ANS63302.1, ANS63535.1, ANS63642.1, ANS64111.1, ANS64132.1, ANS64134.1, ANS64135.1, ANS64136.1, ANS64296.1, ANS64297.1, ANS64298.1, ANS64299.1, ANS64416.1, ANS64700.1, ANS64741.1, ANS65018.1, ANS65019.1, ANS65480.1, ANS66558.1, ANS66559.1, ANS66849.1, ANS67597.1, ANS68452.1, ANS68454.1, ANS68455.1, ANS68477.1, ANS68543.1, ANS68901.1, ANS69082.1, ANS69215.1, ANS69582.1, ANS69679.1, ANS69822.1 -> GntR, C-terminal, and Gluconate transporter
ANS63098.1, ANS63249.1, ANS63302.1, ANS63535.1, ANS63642.1, ANS64111.1, ANS64296.1, ANS64297.1, ANS64298.1, ANS64299.1, ANS64416.1, ANS64741.1, ANS65018.1, ANS65019.1, ANS65480.1, ANS66558.1, ANS66559.1, ANS66849.1, ANS68452.1, ANS68454.1, ANS68455.1, ANS68477.1, ANS68543.1, ANS68901.1, ANS69215.1, ANS69582.1, ANS69679.1, ANS69822.1 -> GntR, C-terminal, and Citrate carrier CitT-related
ANS63098.1, ANS63249.1, ANS63302.1, ANS63535.1, ANS63642.1, ANS64111.1, ANS64416.1, ANS64741.1, ANS65018.1, ANS65019.1, ANS65480.1, ANS66558.1, ANS66559.1, ANS66849.1, ANS68477.1, ANS68901.1, ANS69215.1, ANS69582.1, ANS69679.1, ANS69822.1 -> GntR, C-terminal
ANS63249.1, ANS63302.1, ANS63535.1, ANS63642.1, ANS64111.1, ANS64416.1, ANS64741.1, ANS65480.1, ANS66849.1, ANS68477.1, ANS68901.1, ANS69582.1, ANS69679.1, ANS69822.1 -> GntR, C-terminal
ANS63302.1, ANS63535.1, ANS64111.1, ANS64416.1, ANS68477.1, ANS68901.1 -> This entry represents the C-terminal ligand binding domain of many members of the GntR family. This domain probably binds to a range of effector molecules that regulate the transcription of genes through the action of the N-terminal DNA-binding ...
ANS64296.1, ANS64297.1, ANS64298.1, ANS64299.1, ANS68543.1 -> Mixed, incl. Peptidyl-threonine dephosphorylation, and This entry represents the C-terminal ligand binding domain of many members of the GntR family. This domain probably binds to a range of effector molecules that regulate the transcription of genes through the action of the N-terminal DNA-binding ...
ANS63238.1, ANS63282.1, ANS64700.1, ANS67597.1, ANS69082.1 -> Glycerate kinase, and Gluconate transporter
ANS62417.1, ANS63013.1, ANS63143.1, ANS63293.1, ANS63681.1, ANS63706.1, ANS64179.1, ANS64853.1, ANS65127.1, ANS65128.1, ANS65129.1, ANS65665.1, ANS66161.1, ANS66162.1, ANS66163.1, ANS66164.1, ANS66165.1, ANS66166.1, ANS66167.1, ANS66194.1, ANS66195.1, ANS66320.1, ANS66322.1, ANS66680.1, ANS67617.1, ANS67701.1, ANS67702.1, ANS67703.1, ANS67704.1, ANS68916.1, ANS69493.1, ANS70664.1, ANS70669.1, ANS70756.1, ANS70757.1 -> Mixed, incl. The UbiC transcription regulator-associated (UTRA) domain is a conserved ligand-binding domain that has a similar fold to PUBMED:12757941. It is believed to modulate activity of bacterial transcription factors in response to binding small molecules., and MerR transcriptional regulator
ANS62417.1, ANS63143.1, ANS63293.1, ANS63681.1, ANS63706.1, ANS64179.1, ANS64853.1, ANS65665.1, ANS66161.1, ANS66162.1, ANS66163.1, ANS66164.1, ANS66165.1, ANS66166.1, ANS66167.1, ANS66194.1, ANS66195.1, ANS66320.1, ANS66322.1, ANS66680.1, ANS67617.1, ANS69493.1, ANS70664.1, ANS70669.1, ANS70756.1, ANS70757.1 -> Mixed, incl. The UbiC transcription regulator-associated (UTRA) domain is a conserved ligand-binding domain that has a similar fold to PUBMED:12757941. It is believed to modulate activity of bacterial transcription factors in response to binding small molecules., and MerR transcriptional regulator
ANS62417.1, ANS63143.1, ANS63293.1, ANS63681.1, ANS63706.1, ANS64179.1, ANS64853.1, ANS65665.1, ANS66194.1, ANS66195.1, ANS66320.1, ANS66322.1, ANS67617.1, ANS69493.1, ANS70664.1, ANS70669.1, ANS70756.1, ANS70757.1 -> The UbiC transcription regulator-associated (UTRA) domain is a conserved ligand-binding domain that has a similar fold to PUBMED:12757941. It is believed to modulate activity of bacterial transcription factors in response to binding small molecules., and MerR transcriptional regulator
ANS62417.1, ANS63143.1, ANS63293.1, ANS63681.1, ANS63706.1, ANS64179.1, ANS64853.1, ANS65665.1, ANS66320.1, ANS66322.1, ANS67617.1, ANS69493.1, ANS70664.1 -> The UbiC transcription regulator-associated (UTRA) domain is a conserved ligand-binding domain that has a similar fold to PUBMED:12757941. It is believed to modulate activity of bacterial transcription factors in response to binding small molecules., and Cysteine dioxygenase type I
ANS63143.1, ANS63681.1, ANS63706.1, ANS64179.1, ANS66320.1, ANS66322.1 -> The UbiC transcription regulator-associated (UTRA) domain is a conserved ligand-binding domain that has a similar fold to PUBMED:12757941. It is believed to modulate activity of bacterial transcription factors in response to binding small molecules.
ANS66161.1, ANS66162.1, ANS66164.1, ANS66165.1, ANS66166.1, ANS66167.1 -> Mixed, incl. Crp-type HTH domain, and Haloacid dehalogenase-like hydrolase
ANS63013.1, ANS67701.1, ANS67702.1, ANS67703.1, ANS67704.1, ANS68916.1 -> Mixed, incl. Septum formation, and Cytosine transport
ANS62519.1, ANS63113.1, ANS63114.1, ANS63283.1, ANS63816.1, ANS63817.1, ANS63818.1, ANS63819.1, ANS63820.1, ANS63821.1, pxpA, ANS63823.1, ANS63824.1, ANS64049.1, ANS64061.1, ANS64062.1, ANS64063.1, ANS64064.1, ANS64065.1, ANS64096.1, ANS64098.1, ANS64112.1, ANS65004.1, ANS65162.1, ANS65562.1, ANS65563.1, ANS65564.1, ANS65565.1, ANS65566.1, ANS65567.1, ANS65568.1, ANS65569.1, ANS65863.1, ANS65903.1, ANS66448.1, ANS69005.1, ANS69006.1, ANS70336.1 -> Mixed, incl. Transcription regulator IclR, N-terminal, and Cyclophilin-like domain superfamily
ANS62519.1, ANS63113.1, ANS63114.1, ANS63283.1, ANS63816.1, ANS63817.1, ANS63818.1, ANS63819.1, ANS63820.1, ANS63821.1, pxpA, ANS63823.1, ANS63824.1, ANS64049.1, ANS64061.1, ANS64062.1, ANS64063.1, ANS64064.1, ANS64065.1, ANS64096.1, ANS64098.1, ANS64112.1, ANS65004.1, ANS65162.1, ANS65863.1, ANS65903.1, ANS66448.1, ANS69005.1, ANS69006.1, ANS70336.1 -> Mixed, incl. Bacterial transcriptional regulator, and Cyclophilin-like domain superfamily
ANS62519.1, ANS63113.1, ANS63114.1, ANS63283.1, ANS63816.1, ANS63817.1, ANS63818.1, ANS63819.1, ANS63820.1, ANS63821.1, pxpA, ANS63823.1, ANS63824.1, ANS64049.1, ANS64061.1, ANS64062.1, ANS64063.1, ANS64064.1, ANS64065.1, ANS65004.1, ANS65162.1, ANS65863.1, ANS65903.1, ANS66448.1, ANS70336.1 -> Mixed, incl. Bacterial transcriptional regulator, and Cyclophilin-like domain superfamily
ANS62519.1, ANS63113.1, ANS63114.1, ANS63283.1, ANS63816.1, ANS63817.1, ANS63818.1, ANS63819.1, ANS63820.1, ANS63821.1, pxpA, ANS63823.1, ANS63824.1, ANS65004.1, ANS65162.1, ANS65863.1, ANS65903.1, ANS66448.1, ANS70336.1 -> Bacterial transcriptional regulator, and Cyclophilin-like domain superfamily
ANS62519.1, ANS63113.1, ANS63114.1, ANS63283.1, ANS65004.1, ANS65162.1, ANS65863.1, ANS65903.1, ANS66448.1, ANS70336.1 -> Bacterial transcriptional regulator
ANS63283.1, ANS65004.1, ANS65863.1, ANS66448.1, ANS70336.1 -> Bacterial transcriptional regulator
ANS63820.1, ANS63821.1, pxpA, ANS63823.1, ANS63824.1 -> Cyclophilin-like domain superfamily, and 5-oxoprolinase (ATP-hydrolyzing) activity
ANS64061.1, ANS64062.1, ANS64063.1, ANS64064.1, ANS64065.1 -> Domain of unknown function DUF1989, and Atrazine degradation
ANS65562.1, ANS65563.1, ANS65564.1, ANS65565.1, ANS65566.1, ANS65567.1 -> Mixed, incl. Fic/DOC family, and Ribbon-helix-helix protein, copG family
